Galactose metabolism in Mycobacterium basiliense
Subsystem of 2094119.3 (emmamglass/ProbioticsAndWomensHealth), a genome-scale metabolic model of Mycobacterium basiliense. It holds 7 reactions and 21 genes.
The model file names no subsystems; reactions are grouped by the subsystem or pathway that their identifiers have in BiGG, VMH, KEGG or MetaCyc, so a group may be only a fragment of its pathway.
Identifiers like mul:MUL_1940 are KEGG genes, often of other species, which seem to stand in for this genome's matching genes.

reaction | equation | compartment | EC | gene rule | PMID
rxn33087_c: ATP:D-tagatose-6-phosphate 1-phosphotransferase | D-Tagatose 6-phosphate + ATP <-> D-Tagatose 1,6-biphosphate + ADP + H+ | cytosol | 2.7.1.11, 2.7.1.144, 2.7.1.56 | mul:MUL_1940 or mkn:MKAN_03635 | -
rxn38829_c: 4-epimerase | UDP-glucose <-> UDP-galactose | cytosol | 5.1.3.2 | hyl:LPB072_12200 or mcq:BN44_80144 or mkn:MKAN_09860 or mmi:MMAR_0829 or mkn:MKAN_24285 or mli:MULP_03302 or kfl:Kfla_2495 or bue:BRPE67_ACDS21500 or erf:FIU90_05980 or mtu:Rv0806c or mcq:BN44_120023 or hhsr:HSR6_0652 | -
rxn00701_c: UDPglucose:alpha-D-galactose-1-phosphate uridylyltransferase | UDP-glucose + D-Galactose 1-phosphate <-> UDP-galactose + Glucose-1-phosphate | cytosol | 2.7.7.12 | mshg:MSG_00812 | -
rxn00358_c: UDP-D-galactopyranose furanomutase | UDP-galactose <-> UDP-D-galacto-1,4-furanose | cytosol | 5.4.99.9 | mul:MUL_4993 | -
rxn35560_c: Lactose galactohydrolase | beta-Lactose + H2O <-> beta D-Galactose + ALPHA-D-GLUCOSE | cytosol | 3.2.1.108 | alus:STSP2_02529 or mva:Mvan_5030 | -
rxn33488_c: Sucrose Alpha-Glucohydrolase | Sucrose + H2O <-> D-Fructose + ALPHA-D-GLUCOSE | cytosol | 3.2.1.10, 3.2.1.20, 3.2.1.26 | dco:SAMEA4475696_1400 or mmi:MMAR_3822 | -
rxn34770_c: ATP:D-galactose 1-phosphotransferase | ATP + Galactose <-> ADP + H+ + D-Galactose 1-phosphate | cytosol | 2.7.1.6 | mfj:MFLOJ_26500 | -